Putrescine degradation in Mus caroli

Class: Amine and polyamine degradation. Proteins placed by automatic annotation (unreviewed entries).

Sub-pathway: N-acetylputrescine from putrescine
Step 1 of 1: diamine N-acetyltransferase (EC 2.3.1.57). Genes: Sat1 (A0A6P5P270)
  an alkane-alpha,omega-diamine + acetyl-CoA = an N-acetylalkane-alpha,omega-diamine + CoA + H(+) [RHEA:11116]
  spermine + acetyl-CoA = N(1)-acetylspermine + CoA + H(+) [RHEA:33099]
  spermidine + acetyl-CoA = N(1)-acetylspermidine + CoA + H(+) [RHEA:28150]
